MapMan bin: RNA biosynthesis > transcriptional regulation > transcription factor (ARID)
Species: Miscanthus sinensis
Database: MapMan bin assignment (PLAZA 5.0)
Identifier: 15.5.25
Parent bin: RNA biosynthesis > transcriptional regulation

Genes assigned to this bin (4):
Misin07G466600 Misin08G261700 Misin12G008800 Misin12G023400
